Biotin biosynthesis in Oryza sativa Indica Group

Class: Cofactor biosynthesis. Proteins placed by automatic annotation (unreviewed entries).

Sub-pathway: biotin from 7,8-diaminononanoate
Step 1 of 2: dethiobiotin synthase (EC 6.3.3.3); adenosylmethionine--8-amino-7-oxononanoate transaminase (EC 2.6.1.62). Genes: OsI_28414 (B8B8P1)
  (7R,8S)-7,8-diammoniononanoate + CO2 + ATP = (4R,5S)-dethiobiotin + ADP + phosphate + 3 H(+) [RHEA:15805]
  (8S)-8-amino-7-oxononanoate + S-adenosyl-L-methionine = S-adenosyl-4-methylsulfanyl-2-oxobutanoate + (7R,8S)-7,8-diammoniononanoate [RHEA:16861]

Not placed at a step:
Other members. Genes: OsI_30080 (A2YXL2)
